Organism: Streptomyces cyaneochromogenes. Proteins placed by automatic annotation (unreviewed entries).

Sub-pathway: L-methionine from S-methyl-5-thio-alpha-D-ribose 1-phosphate
Step 1 of 6: S-methyl-5-thioribose-1-phosphate isomerase (EC 5.3.1.23). Genes: mtnA (EJ357_18130, A0A3Q9EN41), mtnA (EJ357_09310, A0A3S9M3C2)
  5-(methylsulfanyl)-alpha-D-ribose 1-phosphate = 5-(methylsulfanyl)-D-ribulose 1-phosphate [RHEA:19989]
Step 2 of 6: methylthioribulose 1-phosphate dehydratase (EC 4.2.1.109). Genes: mtnB (EJ357_09295, A0A3S9M360)
  5-(methylsulfanyl)-D-ribulose 1-phosphate = 5-methylsulfanyl-2,3-dioxopentyl phosphate + H2O [RHEA:15549]
Step 3 of 6: acireductone synthase (EC 3.1.3.77). Genes: mtnC (EJ357_09290, A0A3Q9EM24)
  5-methylsulfanyl-2,3-dioxopentyl phosphate + H2O = 1,2-dihydroxy-5-(methylsulfanyl)pent-1-en-3-one + phosphate [RHEA:21700]
Step 5 of 6: acireductone dioxygenase (Fe(2+)-requiring) (EC 1.13.11.54); acireductone dioxygenase (Ni(2+)-requiring) (EC 1.13.11.53). Genes: mtnD (EJ357_09285, A0A3S9M398)
  1,2-dihydroxy-5-(methylsulfanyl)pent-1-en-3-one + O2 = 4-methylsulfanyl-2-oxobutanoate + formate + 2 H(+) [RHEA:24504]
  1,2-dihydroxy-5-(methylsulfanyl)pent-1-en-3-one + O2 = 3-(methylsulfanyl)propanoate + CO + formate + 2 H(+) [RHEA:14161]

Pathway: L-methionine biosynthesis via salvage pathway (amino-acid biosynthesis) in Streptomyces cyaneochromogenes.
